Organism: Arabidopsis halleri
Source: AhalleriCyc enzyme list, placed on PMN pathways by enzyme name (computationally predicted pathway/genome database)

Reactions in order:
1. S-adenosyl-L-methionine + H+ => S-adenosyl 3-(methylsulfanyl)propylamine + CO2 (EC 4.1.1.50)
   enzyme: S-adenosylmethionine decarboxylase, encoded by Ah6G20770, Ah3G06180, Ah6G17360
2. spermidine + S-adenosyl 3-(methylsulfanyl)propylamine => H+ + spermine + S-methyl-5'-thioadenosine (EC 2.5.1.22)
   enzyme: spermine synthase, encoded by Ah6G21540, Ah8G17910

Genes (5): Ah6G20770, Ah3G06180, Ah6G17360, Ah6G21540, Ah8G17910

This is the pathway spermine biosynthesis

Identifier: ARGSPECAT-PWY
Pathway class: Amide, Amidine, Amine, and Polyamine Biosynthesis
Part of: superpathway of polyamine biosynthesis
Linked pathways: spermine -> β-alanine biosynthesis; S-adenosyl-L-methionine -> S-adenosyl-L-methionine biosynthesis; spermidine -> spermidine biosynthesis I
Evidence in the reference record: experimental
References: PMID 3157043, 9573363

Summary (from the reference record of this pathway):
General Information: The polyamines (the most common of which are putrescine, spermidine and spermine) are a group of positively charged organic polycations that are involved in many biological processes, including binding to nucleic acids, stabilizing membranes, and stimulating several enzymes. In plants, polyamines have been involved in senescence and morphogenesis [PMID 11537482]. Their specific molecular functions in vivo are however not yet fully understood. putrescine and spermidine are found in all life forms, and spermine is found mostly in eukaryotes. spermine is formed by the addition of a propylamine moiety to spermidine, catalyzed by an aminopropyltransferase termed spermine synthase. The propylamine group is transferred from S-adenosyl 3-(methylthio)propylamine, which is produced by the action of the pyruvoyl-containing enzyme adenosylmethionine decarboxylase. The other product of the aminopropyltransferase reaction is S-methyl-5'-thioadenosine (MTA), which is recycled back to L-methionine.
